UMP biosynthesis via salvage pathway in Neorhizobium alkalisoli

Class: Pyrimidine metabolism. Proteins placed by automatic annotation (unreviewed entries).

Sub-pathway: UMP from uracil
Step 1 of 1: uracil phosphoribosyltransferase (EC 2.4.2.9). Genes: upp (FHW37_104197, A0A561QRA3)
  UMP + diphosphate = 5-phospho-alpha-D-ribose 1-diphosphate + uracil [RHEA:13017]
